Nitrotoluene degradation - Methanocaldococcus infernus
KEGG pathway mif00633
Organism: Methanocaldococcus infernus (Prokaryotes > Archaea > Methanobacteriota > Methanocaldococcus)
Derived from the reference map by orthology, which does not show that the pathway is active here.
Class: Metabolism > Xenobiotics biodegradation and metabolism

## Reactions
* 2,4-Diamino-6-nitrotoluene <=> 2,4-Diamino-6-hydroxylaminotoluene (R08034, EC 1.2.7.1). Catalysed by pyruvate ferredoxin oxidoreductase alpha subunit: Metin_1339; pyruvate ferredoxin oxidoreductase beta subunit: Metin_1340; pyruvate ferredoxin oxidoreductase delta subunit: Metin_1338; pyruvate ferredoxin oxidoreductase gamma subunit: Metin_1337; anaerobic carbon-monoxide dehydrogenase iron sulfur subunit: Metin_0080, Metin_1341, Metin_1342.

## Compounds on the reference map, across all species
4-Cresol; (S)-Methylmalonate semialdehyde; 2,4-Dinitrotoluene; 2,4-Diaminotoluene; Trinitrotoluene; 4-Hydroxylamino-2,6-dinitrotoluene; 2-Hydroxylamino-4,6-dinitrotoluene; 4-Amino-2,6-dinitrotoluene; 2-Amino-4,6-dinitrotoluene; 2,4-Diamino-6-nitrotoluene; 2,6-Diamino-4-nitrotoluene; 2-Amino-4-nitrotoluene; 2,4-Diamino-6-hydroxylaminotoluene; 2,4,6-Triaminotoluene; 2,4,6-Trihydroxytoluene; 2,4-Dihydroxylamino-6-nitrotoluene; 4-Amino-2-hydroxylamino-6-nitrotoluene; 4,4',6,6'-Tetranitro-2,2'-azoxytoluene; 2,4',6,6'-Tetranitro-2',4-azoxytoluene; 2,2',6,6'-Tetranitro-4,4'-azoxytoluene; 2-Amino-5-hydroxyl-4-hydroxylamino-6-nitrotoluene; 4-Acetamido-2-amino-6-nitrotoluene; 4-Methyl-5-nitrocatechol; 2-Hydroxy-5-methylquinone; 2,4,5-Trihydroxytoluene; cis,cis-2,4-Dihydroxy-5-methyl-6-oxo-2,4-hexadienoate; 4-Amino-2-nitrotoluene

## Related pathways
* Valine, leucine and isoleucine degradation
